One subsystem of Paraburkholderia_fungorum_MAG_03__testmultiplegenomes_RAST_fbamodel_SEED_model (TheMEMOLab/SalmonMicrobialGenomeAtlas_SMGA), a genome-scale metabolic model of Paraburkholderia fungorum: 8 reactions and 8 genes.
The model file names no subsystems; reactions are grouped by the subsystem or pathway that their identifiers have in BiGG, VMH, KEGG or MetaCyc, so a group may be only a fragment of its pathway.

1. D-Fructose 1-phosphate D-glyceraldehyde-3-phosphate-lyase, EC 4.1.2.13
   D-fructose-1-phosphate <-> Glycerone-phosphate + D-Glyceraldehyde  (cytosol_0)
   Genes: Paraburkholderia_fungorum_MAG_03__testmultiplegenomes.RAST.CDS.4620

2. D mannose aldose ketose isomerase, EC 5.3.1.7
   D-Mannose <-> D-Fructose  (cytosol_0)
   Genes: Paraburkholderia_fungorum_MAG_03__testmultiplegenomes.RAST.CDS.3906

3. D-Glucitol:NAD+ 2-oxidoreductase, EC 1.1.1.124, 1.1.1.138, 1.1.1.14
   NAD + Sorbitol <-> NADH + H+ + D-Fructose  (cytosol_0)
   Genes: Paraburkholderia_fungorum_MAG_03__testmultiplegenomes.RAST.CDS.6126

4. GDP-L-fucose:NADP+ 4-oxidoreductase (3,5-epimerizing), EC 1.1.1.271
   NADP + GDP-L-fucose <-> NADPH + H+ + GDP-4-dehydro-D-rhamnose  (cytosol_0)
   Genes: Paraburkholderia_fungorum_MAG_03__testmultiplegenomes.RAST.CDS.5636

5. GDP mannose 4 6 hydro lyase GDP 4 dehydro 6 deoxy D mannose forming, EC 4.2.1.47
   GDP-mannose -> H2O + GDP-4-dehydro-D-rhamnose  (cytosol_0)
   Genes: Paraburkholderia_fungorum_MAG_03__testmultiplegenomes.RAST.CDS.5635

6. GTP:alpha-D-mannose-1-phosphate guanylyltransferase, EC 2.7.7.13
   GTP + D-Mannose1-phosphate -> PPi + GDP-mannose  (cytosol_0)
   Genes: Paraburkholderia_fungorum_MAG_03__testmultiplegenomes.RAST.CDS.3990 or Paraburkholderia_fungorum_MAG_03__testmultiplegenomes.RAST.CDS.5631

7. GDP mannose mannophosphohydrolase, EC 3.6.1.-, 3.6.1.21
   H2O + GDP-mannose <-> 2 H+ + GMP + D-Mannose1-phosphate  (cytosol_0)
   Genes: Paraburkholderia_fungorum_MAG_03__testmultiplegenomes.RAST.CDS.2648

8. GDP:D-mannose-1-phosphate guanylyltransferase, EC 2.7.7.22
   GDP + D-Mannose1-phosphate -> Phosphate + GDP-mannose  (cytosol_0)
   Genes: Paraburkholderia_fungorum_MAG_03__testmultiplegenomes.RAST.CDS.3990 or Paraburkholderia_fungorum_MAG_03__testmultiplegenomes.RAST.CDS.5631

Genes: Paraburkholderia_fungorum_MAG_03__testmultiplegenomes.RAST.CDS.4620, Paraburkholderia_fungorum_MAG_03__testmultiplegenomes.RAST.CDS.5635, Paraburkholderia_fungorum_MAG_03__testmultiplegenomes.RAST.CDS.3990, Paraburkholderia_fungorum_MAG_03__testmultiplegenomes.RAST.CDS.5631, Paraburkholderia_fungorum_MAG_03__testmultiplegenomes.RAST.CDS.3906, Paraburkholderia_fungorum_MAG_03__testmultiplegenomes.RAST.CDS.2648, Paraburkholderia_fungorum_MAG_03__testmultiplegenomes.RAST.CDS.5636, Paraburkholderia_fungorum_MAG_03__testmultiplegenomes.RAST.CDS.6126

Subsystem: Fructose and mannose metabolism